A KEGG organism pathway
Organism: Neorhizobium galegae bv. officinalis bv. officinalis HAMBI 1141 (Prokaryotes > Bacteria > Alphaproteobacteria > Neorhizobium)
Projected from a reference pathway through KEGG orthologs, so not all of it need apply to this organism.

Interactions and regulation (reference wiring, genes placed by orthology):
* Key: -> activation, -| inhibition, => induced expression, =| repressed expression, --- binding, -+- dissociation, ..> indirect effect, -/- lost interaction, ... state change.
* RG1141_CH08830 [pleC]/RG1141_CH16100 [pleC] -> pleD (phosphorylation)
* RG1141_CH08830 [pleC]/RG1141_CH16100 [pleC] -| divK (dephosphorylation)
* RG1141_CH08830 [pleC]/RG1141_CH16100 [pleC] --- divJ
* divK -| cckA
* cckA -> chpT (phosphorylation)
* chpT -> ctrA (phosphorylation)
* chpT -| RG1141_CH30190 [cpdR]/RG1141_CH35300 [cpdR] (phosphorylation)
* ctrA => divK; ftsQ; RG1141_CH13160 [ftsZ]/RG1141_CH20910 [ftsZ]; ftsA; ftsW; RG1141_CH20980 [murG]; babI; RG1141_CH04320 [flp]/RG1141_CH43430 [flp]; pleD
* divJ -> divK; pleD (phosphorylation)
* dnaA => RG1141_CH10140 [dnaB]
* RG1141_CH11510 [lon] -| babI
* the complex of clpP/RG1141_CH11490 [clpP] + clpX -| ctrA
* the complex of clpP/RG1141_CH11490 [clpP] + clpX -| RG1141_CH30190 [cpdR]/RG1141_CH35300 [cpdR]

Genes:
* RG1141_CH11510: Lon protease [K01338; EC 3.4.21.53]
* clpP (RG1141_CH01620): ATP-dependent Clp protease, proteolytic subunit ClpP [K01358; EC 3.4.21.92]
* RG1141_CH11490: Endopeptidase Clp [K01358; EC 3.4.21.92]
* clpP (RG1141_CH25650): ATP-dependent Clp protease, proteolytic subunit ClpP [K01358; EC 3.4.21.92]
* clpP (RG1141_PB01460): ATP-dependent Clp protease, proteolytic subunit ClpP [K01358; EC 3.4.21.92]
* dnaA (RG1141_CH00010): Chromosomal replication initiator protein DnaA [K02313]
* RG1141_CH10140: Replicative DNA helicase [K02314; EC 5.6.2.3]
* pleD (RG1141_CH12080): Response regulator PleD [K02488; EC 2.7.7.65]
* RG1141_CH20980: UDP-N-acetylglucosamine--N-acetylmuramyl-(pentapeptide) pyrophosphoryl-undecaprenol N-acetylglucosamine transferase [K02563; EC 2.4.1.227]
* RG1141_CH04320: Hypothetical protein [K02651]
* RG1141_CH43430: Hypothetical protein [K02651]
* RG1141_CH13160: Cell division protein ftsZ [K03531]
* RG1141_CH20910: Hypothetical protein [K03531]
* clpX (RG1141_CH11500): ATP-dependent Clp protease ATP-binding subunit ClpX [K03544]
* ftsW (RG1141_CH20990): Cell division protein FtsW [K03588; EC 2.4.99.28]
* ftsQ (RG1141_CH20930): Cell division protein FtsQ [K03589]
* ftsA (RG1141_CH20920): Cell division protein FtsA [K03590]
* RG1141_CH08830: Putative two-component sensor histidine kinase with a ATP-binding domain (C-term) [K07716; EC 2.7.13.3]
* RG1141_CH16100: Histidine kinase [K07716; EC 2.7.13.3]
* divJ (RG1141_CH08120): Two-component system, PleD family, sensor histidine kinase DivJ [K11357; EC 2.7.13.3]
* divK (RG1141_CH12070): Polar-differentiation response regulator DivK [K11443]
* RG1141_CH15390: Membrane metalloproteinase [K11749; EC 3.4.24.-]
* babI (RG1141_CH06460): Modification methylase BabI [K13581; EC 2.1.1.72]
* ctrA (RG1141_CH27660): Cell cycle response regulator CtrA [K13584]
* cckA (RG1141_CH16850): Cell cycle control histidine kinase CckA [K13587; EC 2.7.13.3]
* chpT (RG1141_CH27680): Histidine phosphotransferase ChpT [K13588]
* RG1141_CH30190: Putative response regulator receiver (CheY-like protein) [K13589]
* RG1141_CH35300: Response regulator [K13589]

This pathway is Cell cycle - Caulobacter - Neorhizobium galegae bv. officinalis bv. officinalis HAMBI 1141.
KEGG pathway ngl04112
Class: Cellular Processes > Cell growth and death
